# RNA biosynthesis > transcriptional regulation > C2C2 transcription factor superfamily > GATA trancription factor families > transcription factor (D-GATA)

Organism: Coffea canephora
Source: MapMan bin assignment (PLAZA 5.0)

Genes assigned to this bin (1):
- Cc08_g11450

Identifier: 15.5.1.3.3
Parent bin: RNA biosynthesis > transcriptional regulation > C2C2 transcription factor superfamily > GATA trancription factor families
